1-deoxy-D-xylulose 5-phosphate biosynthesis in Flavobacterium aciduliphilum

Class: Metabolic intermediate biosynthesis. Proteins placed by automatic annotation (unreviewed entries).

Sub-pathway: 1-deoxy-D-xylulose 5-phosphate from D-glyceraldehyde 3-phosphate and pyruvate
Step 1 of 1: 1-deoxy-D-xylulose-5-phosphate synthase (EC 2.2.1.7). Genes: dxs (CLV55_104184, A0A328YIP4)
  D-glyceraldehyde 3-phosphate + pyruvate + H(+) = 1-deoxy-D-xylulose 5-phosphate + CO2 [RHEA:12605]
